MapMan bin: Cell wall organisation > pectin > modification and degradation > pectin lyase
Species: Lotus japonicus
Database: MapMan bin assignment (MapMan store resource 543)
Identifier: 21.3.5.3
Parent bin: Cell wall organisation > pectin > modification and degradation

Genes assigned to this bin (1):
- lotjagi3g1v0382700
